L-leucine degradation in Pseudocercospora fijiensis CIRAD86

Class: Amino-acid degradation. Proteins placed by automatic annotation (unreviewed entries).

Sub-pathway: (S)-3-hydroxy-3-methylglutaryl-CoA from 3-isovaleryl-CoA
Step 2 of 3: methylcrotonoyl-CoA carboxylase (EC 6.4.1.4). Genes: MYCFIDRAFT_152135 (M3AGY2)
  3-methylbut-2-enoyl-CoA + hydrogencarbonate + ATP = 3-methyl-(2E)-glutaconyl-CoA + ADP + phosphate + H(+) [RHEA:13589]

Not placed at a step:
Member: propionyl-CoA carboxylase (EC 6.4.1.3). Genes: MYCFIDRAFT_189598 (M3AWK0)
  butanoyl-CoA + hydrogencarbonate + ATP = (2S)-ethylmalonyl-CoA + ADP + phosphate + H(+) [RHEA:59520]
  propanoyl-CoA + hydrogencarbonate + ATP = (S)-methylmalonyl-CoA + ADP + phosphate + H(+) [RHEA:23720]
